3-deoxy-D-manno-octulosonate biosynthesis in Rhizobium pisi

Class: Carbohydrate biosynthesis. Proteins placed by automatic annotation (unreviewed entries).

Sub-pathway: 3-deoxy-D-manno-octulosonate from D-ribulose 5-phosphate
Step 2 of 3: 3-deoxy-8-phosphooctulonate synthase (EC 2.5.1.55). Genes: kdsA (FHS26_001718, A0A427N289)
  D-arabinose 5-phosphate + phosphoenolpyruvate + H2O = 3-deoxy-alpha-D-manno-2-octulosonate-8-phosphate + phosphate [RHEA:14053]
